Type III secretion system in Hydrogenovibrio crunogenus SP-41

Genome GCF_004786015.1 (Gammaproteobacteria); 6 of 37 orthologous groups present.

- FlgN, Flagellar biosynthesis/type III secretory pathway chaperone FlgN (COG3418): GHNINEIG_RS07780 (WP_135796123.1, 162 aa)
- MltE, Lytic murein transglycosylase or regulatory protein (may contain LysM/invasin domain), includes type III secretion system proteins IagB/IpgF/YsaH (COG0741): GHNINEIG_RS00365 (WP_135794811.1, 377 aa), GHNINEIG_RS04900 (WP_135795610.1, 663 aa), GHNINEIG_RS07700 (WP_135796107.1, 413 aa)
- SctL, Flagellar biosynthesis/Type III secretion system stator protein FliH/YscL/OrgB/HrpE, SctL family (COG1317): GHNINEIG_RS07585 (WP_135796085.1, 276 aa)
- SctN, Flagellar biosynthesis/Type III secretion system ATPase FliI/YscN/InvC/EscN, SctN family (COG1157): GHNINEIG_RS07580 (WP_135796848.1, 446 aa)
- SctQ, Flagellar biosynthesis/Type III secretion system protein FliN/YscQ/SpaO/HrcQ, SctQ family (COG1886): GHNINEIG_RS07540 (WP_135796077.1, 153 aa)
- YlqH, Type III secretion system substrate exporter, FlhB-like (COG2257): GHNINEIG_RS03715 (WP_135795396.1, 109 aa)
Not found in this genome: LcrH (COG6021), LcrQ (COG6030), SctA (COG6009), SctB (COG6010), SctD (COG6011), SctE (COG5613), SctF (COG6012), SctG (COG3126), SctI (COG6013), SctJ (COG4669), SctK (COG6014), SctO (COG6015), SctP (COG6016), SctR (COG4790), SctS (COG4794), SctT (COG4791), SctU (COG4792), SctV (COG4789), SctW (COG6017), SycN (COG6023), TyeA (COG6024), YopE (COG6025), YopH (COG5599), YopM (COG4886), YopP (COG6026), YopR (COG6028), YopT (COG6029), YscB (COG6020), YscE (COG6019), YscG (COG6018), YscX (COG6022)
